# Multi-process regulation > circadian clock system > evening element regulation > Evening Complex (EC)

Organism: Utricularia gibba
Source: MapMan bin assignment (PLAZA 5.0)

Multi-process regulation > circadian clock system > evening element regulation > Evening Complex (EC) > component LUX (2):
unitig_37.g12671 unitig_46.g18413

Multi-process regulation > circadian clock system > evening element regulation > Evening Complex (EC) > component ELF3 (3):
unitig_748.g7515, unitig_32.g11480, unitig_8.g3567

Multi-process regulation > circadian clock system > evening element regulation > Evening Complex (EC) > component ELF4 (5):
unitig_32.g11563, unitig_60.g25676, unitig_699.g19426, unitig_747.g21411, unitig_748.g7467

Identifier: 27.1.6.3
Parent bin: Multi-process regulation > circadian clock system > evening element regulation
Child terms with annotated genes: Multi-process regulation > circadian clock system > evening element regulation > Evening Complex (EC) > component LUX (2); Multi-process regulation > circadian clock system > evening element regulation > Evening Complex (EC) > component ELF3 (3); Multi-process regulation > circadian clock system > evening element regulation > Evening Complex (EC) > component ELF4 (5)
